# Spipo12G0035300 targets

Organism: Spirodela polyrhiza
Source: PlantRegMap
Method: promoter scan with the factor's binding motif, no further support

Genes with the motif in their promoter (145):
Spipo18G0010800, Spipo11G0021200, Spipo1G0102300, Spipo5G0052700, Spipo1G0057600, Spipo6G0064200, Spipo10G0039800, Spipo6G0009200, Spipo0G0112800, Spipo27G0019900, Spipo7G0051700, Spipo8G0062600, Spipo0G0065000, Spipo4G0048200, Spipo8G0046100, Spipo10G0023400, Spipo2G0073500, Spipo29G0028400, Spipo14G0020200, Spipo8G0054800, Spipo0G0132500, Spipo6G0069700, Spipo6G0051800, Spipo7G0021400, Spipo0G0091500,
Spipo1G0125300, Spipo23G0034600, Spipo3G0080600, Spipo3G0066100, Spipo10G0003500, Spipo0G0079000, Spipo11G0025000, Spipo26G0021700, Spipo11G0020400, Spipo29G0006400, Spipo2G0073400, Spipo23G0024900, Spipo3G0091800, Spipo10G0034800, Spipo24G0027600, Spipo31G0005200, Spipo4G0008800, Spipo18G0018000, Spipo18G0008500, Spipo28G0009300, Spipo10G0053900, Spipo6G0064100, Spipo0G0124500, Spipo18G0031000, Spipo16G0002800,
Spipo15G0019900, Spipo7G0024900, Spipo3G0031500, Spipo2G0095600, Spipo8G0058800, Spipo21G0009700, Spipo5G0003000, Spipo3G0084400, Spipo29G0030000, Spipo17G0038800, Spipo6G0016000, Spipo19G0019000, Spipo25G0010900, Spipo3G0042200, Spipo21G0024900, Spipo16G0006400, Spipo8G0022500, Spipo8G0005200, Spipo31G0001300, Spipo5G0062700, Spipo8G0019700, Spipo11G0025800, Spipo12G0028400, Spipo17G0041600, Spipo22G0032600,
Spipo6G0062700, Spipo23G0015500, Spipo1G0102400, Spipo29G0002000, Spipo0G0086000, Spipo18G0038900, Spipo14G0045300, Spipo7G0019200, Spipo12G0008400, Spipo4G0015200, Spipo1G0060200, Spipo10G0003600, Spipo0G0165200, Spipo5G0056200, Spipo14G0058800, Spipo14G0032500, Spipo3G0088800, Spipo7G0045500, Spipo28G0017500, Spipo3G0069300, Spipo6G0052500, Spipo15G0044700, Spipo8G0034300, Spipo8G0037200, Spipo0G0053500,
Spipo4G0072000, Spipo22G0045300, Spipo8G0033400, Spipo27G0012200, Spipo2G0009300, Spipo3G0002700, Spipo10G0055700, Spipo0G0184300, Spipo29G0015400, Spipo2G0065200, Spipo30G0014700, Spipo1G0125200, Spipo19G0009400, Spipo29G0025200, Spipo15G0008600, Spipo15G0048400, Spipo0G0009500, Spipo3G0002500, Spipo14G0032600, Spipo3G0058600, Spipo8G0034200, Spipo0G0037400, Spipo17G0002000, Spipo0G0185300, Spipo15G0019700,
Spipo2G0092000, Spipo3G0031400, Spipo22G0032200, Spipo7G0035600, Spipo31G0011600, Spipo5G0006200, Spipo16G0052600, Spipo18G0033800, Spipo18G0000700, Spipo27G0010900, Spipo0G0067400, Spipo3G0111400, Spipo28G0013500, Spipo8G0002400, Spipo0G0007200, Spipo13G0040500, Spipo11G0044400, Spipo5G0033500, Spipo6G0067500, Spipo2G0120600
